Organism: Elaeis guineensis
Source: MapMan bin assignment (PLAZA 5.0)

Genes assigned to this bin (1):
- p5.00_sc00121_p0007

MapMan bin: Carbohydrate metabolism > sucrose metabolism > regulation of sucrose/starch partitioning > bifunctional 6-phosphofructo-2-kinase and fructose-2,6-bisphosphatase
Identifier: 3.1.5.1
Parent bin: Carbohydrate metabolism > sucrose metabolism > regulation of sucrose/starch partitioning
